Riboflavin biosynthesis in Allochromatium vinosum DSM 180

Class: Cofactor biosynthesis. Proteins placed by automatic annotation (unreviewed entries).

Sub-pathway: 2-hydroxy-3-oxobutyl phosphate from D-ribulose 5-phosphate
Step 1 of 1: 3,4-dihydroxy-2-butanone-4-phosphate synthase (EC 4.1.99.12). Genes: ribB (Alvin_1769, D3RU39)
  D-ribulose 5-phosphate = (2S)-2-hydroxy-3-oxobutyl phosphate + formate + H(+) [RHEA:18457]

Sub-pathway: 5-amino-6-(D-ribitylamino)uracil from GTP
Step 2 of 4: diaminohydroxyphosphoribosylaminopyrimidine deaminase (EC 3.5.4.26); 5-amino-6-(5-phosphoribosylamino)uracil reductase (EC 1.1.1.193). Genes: Alvin_1772 (D3RU42)
  2,5-diamino-6-hydroxy-4-(5-phosphoribosylamino)-pyrimidine + H2O + H(+) = 5-amino-6-(5-phospho-D-ribosylamino)uracil + NH4(+) [RHEA:21868]
  5-amino-6-(5-phospho-D-ribitylamino)uracil + NADP(+) = 5-amino-6-(5-phospho-D-ribosylamino)uracil + NADPH + H(+) [RHEA:17845]

Sub-pathway: riboflavin from 2-hydroxy-3-oxobutyl phosphate and 5-amino-6-(D-ribitylamino)uracil
Step 1 of 2: 6,7-dimethyl-8-ribityllumazine synthase (EC 2.5.1.78). Genes: ribH (Alvin_1768, D3RU38)
  (2S)-2-hydroxy-3-oxobutyl phosphate + 5-amino-6-(D-ribitylamino)uracil = 6,7-dimethyl-8-(1-D-ribityl)lumazine + phosphate + 2 H2O + H(+) [RHEA:26152]
